Lipoprotein biosynthesis (diacylglyceryl transfer) in Thioalkalivibrio versutus

Class: Protein modification. Proteins placed by automatic annotation (unreviewed entries).

Member: phosphatidylglycerol--prolipoprotein diacylglyceryl transferase (EC 2.5.1.145). Genes: lgt (TVD_04165, A0A0G3G2L7)
  L-cysteinyl-[prolipoprotein] + a 1,2-diacyl-sn-glycero-3-phospho-(1'-sn-glycerol) = an S-1,2-diacyl-sn-glyceryl-L-cysteinyl-[prolipoprotein] + sn-glycerol 1-phosphate + H(+) [RHEA:56712]
